Organism: Chlamydomonas reinhardtii
Source: MapMan bin assignment (PLAZA 5.0)

Synthase (1):
- CHLRE_02g083800v5 (uncharacterized protein)

MapMan bin: Carbohydrate metabolism > nucleotide sugar biosynthesis > nucleotide rhamnose biosynthesis
Identifier: 3.13.6
Parent bin: Carbohydrate metabolism > nucleotide sugar biosynthesis
Child terms with annotated genes: Carbohydrate metabolism > nucleotide sugar biosynthesis > nucleotide rhamnose biosynthesis > UDP-L-rhamnose synthase (RHM) (1)
